# Ascorbate and aldarate metabolism - Candidatus Nitronauta litoralis
KEGG pathway nli00053
Organism: Candidatus Nitronauta litoralis (Prokaryotes > Bacteria > Nitrospinota > Nitronauta)
The steps and any description are KEGG's general ones. This genome's genes are matched to them by orthology.
Only part of this genome's gene assignments is listed here.
Class: Metabolism > Carbohydrate metabolism

UDP-GlcA/GalA biosynthesis, UDP-Glc => UDP-GlcA => UDP-GalA (module M00999, complete in this genome)
Step 1: UDP-glucose => UDP-glucuronate. UDP-glucose + H2O + 2 NAD+ <=> UDP-glucuronate + 2 NADH + 2 H+ (R00286, EC 1.1.1.22). Catalysed by UDPglucose 6-dehydrogenase: G3M70_15705.
Step 2: UDP-glucuronate <=> UDP-D-galacturonate (R01385, EC 5.1.3.6). Catalysed by UDP-glucuronate 4-epimerase: G3M70_09915.

Modules complete in this genome
- UDP-GlcA/GalA biosynthesis, UDP-Glc => UDP-GlcA => UDP-GalA (M00999)
